# Coenzyme metabolism > iron-sulfur cluster assembly machinery > mitochondrial ISC system > assembly phase > assembly factor (ISD11)

Organism: Durio zibethinus
Source: MapMan bin assignment (PLAZA 5.0)

Genes assigned to this bin (2):
- Duzib084G0757
- Duzib205G1485

Identifier: 7.11.2.1.4
Parent bin: Coenzyme metabolism > iron-sulfur cluster assembly machinery > mitochondrial ISC system > assembly phase
